Solute transport > primary active transport > P-type ATPase superfamily > P2 family
Fragaria vesca, MapMan bin assignment (PLAZA 5.0)

Identifier: 24.1.2.2
Parent bin: Solute transport > primary active transport > P-type ATPase superfamily
Child terms with annotated genes: Solute transport > primary active transport > P-type ATPase superfamily > P2 family > P2A-type calcium cation-transporting ATPase (ECA) (4); Solute transport > primary active transport > P-type ATPase superfamily > P2 family > P2B-type calcium cation-transporting ATPase (ACA) (11)

Solute transport > primary active transport > P-type ATPase superfamily > P2 family > P2A-type calcium cation-transporting ATPase (ECA) (4):
- FvH4_3g34570
- FvH4_6g14760
- FvH4_2g32870
- FvH4_7g17100

Solute transport > primary active transport > P-type ATPase superfamily > P2 family > P2B-type calcium cation-transporting ATPase (ACA) (11):
- FvH4_6g37190
- FvH4_3g00630
- FvH4_2g22900
- FvH4_7g01980
- FvH4_4g06940
- FvH4_4g01690
- FvH4_4g01670
- FvH4_1g17620
- FvH4_2g33180
- FvH4_4g01640
- FvH4_6g24440
